Transport, extracellular in Clostridium polysaccharolyticum DSM 1801
Subsystem of AGORA2 Clostridium polysaccharolyticum DSM 1801, a genome-scale metabolic model of Clostridium polysaccharolyticum DSM 1801, version 2.01. It holds 113 reactions and 57 genes.

- 1,2-Diacyl-sn-glycerol (dioctadecanoyl, n-C18:0) [extracellular space] => 1,2-Diacyl-sn-glycerol (dioctadecanoyl, n-C18:0) [cytosol]. 1,2 diacylglycerol transport (extracellular to cytoplasm, n-C18:0), no gene assigned.
- Acetaldehyde [extracellular space] <=> Acetaldehyde [cytosol]. Acetaldehyde Reversible Transport, no gene assigned. MetaNetX MNXR95212.
- N-acetyl-D-glucosamine [extracellular space] + Phosphoenolpyruvate [cytosol] => N-acetyl-D-glucosamine 6-phosphate(2-) [cytosol] + Pyruvate [cytosol]. N-Acetyl-D-glucosamine transport via PEP:Pyr PTS (EC 2.7.1.69), encoded by unknown genes and BMY85_RS11315 and BMY85_RS11320. MetaNetX MNXR81468.
- Acetate [extracellular space] <=> Acetate [cytosol]. acetate transporter, no gene assigned.
- L-alanyl-L-aspartate [extracellular space] + ATP [cytosol] + H2O [cytosol] => ADP [cytosol] + L-alanyl-L-aspartate [cytosol] + H+ [cytosol] + phosphate [cytosol]. L-alanyl-L-aspartate transport via ABC system, encoded by BMY85_RS14285 or BMY85_RS14295 or (BMY85_RS14290 or BMY85_RS02840) or BMY85_RS02825 or BMY85_RS14280. MetaNetX MNXR66728.
- L-alanyl-L-glutamine [extracellular space] + ATP [cytosol] + H2O [cytosol] => ADP [cytosol] + L-alanyl-L-glutamine [cytosol] + H+ [cytosol] + phosphate [cytosol]. L-alanyl-L-glutamine transport via ABC system, encoded by BMY85_RS14285 or BMY85_RS14295 or (BMY85_RS14290 or BMY85_RS02840) or BMY85_RS02825 or BMY85_RS14280. MetaNetX MNXR66733.
- L-alanyl-L-glutamate [extracellular space] + ATP [cytosol] + H2O [cytosol] => ADP [cytosol] + L-alanyl-L-glutamate [cytosol] + H+ [cytosol] + phosphate [cytosol]. L-alanyl-L-glutamate transport via ABC system, encoded by BMY85_RS14285 or BMY85_RS14295 or (BMY85_RS02840 or BMY85_RS14290) or BMY85_RS02825 or BMY85_RS14280. MetaNetX MNXR27782.
- L-alanylglycine [extracellular space] + ATP [cytosol] + H2O [cytosol] => ADP [cytosol] + L-alanylglycine [cytosol] + H+ [cytosol] + phosphate [cytosol]. L-alanylglycine transport via ABC system, encoded by BMY85_RS14285 or BMY85_RS14295 or (BMY85_RS14290 or BMY85_RS02840) or BMY85_RS02825 or BMY85_RS14280. MetaNetX MNXR66734.
- L-alanyl-L-histidine [extracellular space] + ATP [cytosol] + H2O [cytosol] => ADP [cytosol] + L-alanyl-L-histidine [cytosol] + H+ [cytosol] + phosphate [cytosol]. L-alanyl-L-histidine transport via ABC system, encoded by BMY85_RS14285 or BMY85_RS14295 or (BMY85_RS14290 or BMY85_RS02840) or BMY85_RS02825 or BMY85_RS14280. MetaNetX MNXR66735.
- L-alanyl-L-leucine [extracellular space] + ATP [cytosol] + H2O [cytosol] => ADP [cytosol] + L-alanyl-L-leucine [cytosol] + H+ [cytosol] + phosphate [cytosol]. L-alanyl-L-leucine transport via ABC system, encoded by BMY85_RS14285 or BMY85_RS14295 or (BMY85_RS14290 or BMY85_RS02840) or BMY85_RS02825 or BMY85_RS14280. MetaNetX MNXR66736.
- L-alanyl-L-threonine [extracellular space] + ATP [cytosol] + H2O [cytosol] => ADP [cytosol] + L-alanyl-L-threonine [cytosol] + H+ [cytosol] + phosphate [cytosol]. L-alanyl-L-threonine transport via ABC system, encoded by BMY85_RS14285 or BMY85_RS14295 or (BMY85_RS02840 or BMY85_RS14290) or BMY85_RS02825 or BMY85_RS14280. MetaNetX MNXR79909.
- L-alanine [extracellular space] + H+ [extracellular space] <=> L-alanine [cytosol] + H+ [cytosol]. L-Alanine Reversible Transport via Proton Symport, no gene assigned. MetaNetX MNXR95704.
- Arbutin [extracellular space] + Phosphoenolpyruvate [cytosol] => Arbutin 6-phosphate [cytosol] + Pyruvate [cytosol]. arbutin transport via PEP:Pyr PTS, encoded by unknown genes and BMY85_RS11320 and unknown gene and BMY85_RS11315. MetaNetX MNXR27756.
- L-arabinose [extracellular space] + ATP [cytosol] + H2O [cytosol] => ADP [cytosol] + L-arabinose [cytosol] + H+ [cytosol] + phosphate [cytosol]. L-arabinose transport via ABC system (EC 3.6.3.17), encoded by (unknown gene and BMY85_RS13055 and unknown gene) or BMY85_RS14815 or BMY85_RS04330 or BMY85_RS04325 or BMY85_RS04320. MetaNetX MNXR774.
- ATP [cytosol] + Biotin [extracellular space] + H2O [cytosol] => ADP [cytosol] + Biotin [cytosol] + H+ [cytosol] + phosphate [cytosol]. Biotin transport via ABC system, encoded by BMY85_RS02005. MetaNetX MNXR27598.
- ATP [cytosol] + butanesulfonate [extracellular space] + H2O [cytosol] => ADP [cytosol] + butanesulfonate [cytosol] + H+ [cytosol] + phosphate [cytosol]. butanesulfonate transport via ABC system, encoded by BMY85_RS04565 and (BMY85_RS04560 or BMY85_RS04915) and unknown gene. MetaNetX MNXR55116.
- Benzamide [extracellular space] + H+ [extracellular space] <=> Benzamide [cytosol] + H+ [cytosol]. Benzamide transport via proton symport, no gene assigned.
- benzoate [cytosol] => benzoate [extracellular space]. beta-glucuronidase reaction product export Benzoate, no gene assigned.
- calcium(2+) [extracellular space] + H+ [cytosol] => calcium(2+) [cytosol] + H+ [extracellular space]. Calcium transport via proton antiport, irreversible, no gene assigned. MetaNetX MNXR1036.
- ATP [cytosol] + Cadmium [cytosol] + H2O [cytosol] => ADP [cytosol] + Cadmium [extracellular space] + H+ [cytosol] + phosphate [cytosol]. cadmium transport out via ABC system (EC 3.6.3.3, 3.6.3.46), encoded by BMY85_RS05030 or BMY85_RS10745. MetaNetX MNXR19981.
- ATP [cytosol] + cellobiose [extracellular space] + H2O [cytosol] => ADP [cytosol] + cellobiose [cytosol] + H+ [cytosol] + phosphate [cytosol]. Cellobiose transport via ATP transporter, no gene assigned.
- ATP [cytosol] + L-cysteinylglycine [extracellular space] + H2O [cytosol] => ADP [cytosol] + L-cysteinylglycine [cytosol] + H+ [cytosol] + phosphate [cytosol]. L-cysteinylglycine transport via ABC system, encoded by BMY85_RS14285 or BMY85_RS14295 or (BMY85_RS02840 or BMY85_RS14290) or BMY85_RS02825 or BMY85_RS14280. MetaNetX MNXR1130.
- CO2 [extracellular space] <=> CO2 [cytosol]. CO2 Transporter via Diffusion, no gene assigned. MetaNetX MNXR96810.
- Co2+ [cytosol] <=> Co2+ [extracellular space]. cobalt transport in/out via permease (no H+), encoded by BMY85_RS05805. MetaNetX MNXR82021.
- cytosine [extracellular space] + H+ [extracellular space] => cytosine [cytosol] + H+ [cytosol]. cytosine transport in via proton symport, no gene assigned.
- meso-2,6-Diaminoheptanedioate [extracellular space] + ATP [cytosol] + H2O [cytosol] => meso-2,6-Diaminoheptanedioate [cytosol] + ADP [cytosol] + H+ [cytosol] + phosphate [cytosol]. M-diaminopimelic acid ABC transport, no gene assigned. MetaNetX MNXR1433.
- ATP [cytosol] + 2-deoxy-D-ribose [extracellular space] + H2O [cytosol] => ADP [cytosol] + 2-deoxy-D-ribose [cytosol] + H+ [cytosol] + phosphate [cytosol]. Deoxyribose transport via ABC system, encoded by unknown gene and BMY85_RS04335 and unknown genes. MetaNetX MNXR53371.
- H+ [extracellular space] + D-lactate [extracellular space] <=> H+ [cytosol] + D-lactate [cytosol]. D-Lactate Transport via Proton Symport, no gene assigned. MetaNetX MNXR97838.
- ATP [cytosol] + ethanesulfonate [extracellular space] + H2O [cytosol] => ADP [cytosol] + ethanesulfonate [cytosol] + H+ [cytosol] + phosphate [cytosol]. ethanesulfonate transport via ABC system, encoded by unknown gene and (BMY85_RS04560 or BMY85_RS04915) and BMY85_RS04565. MetaNetX MNXR68817.
- Ethanol [extracellular space] + H+ [extracellular space] <=> Ethanol [cytosol] + H+ [cytosol]. ethanol reversible transport via proton symport, no gene assigned.
- ATP [cytosol] + Fe2+ [extracellular space] + H2O [cytosol] => ADP [cytosol] + Fe2+ [cytosol] + H+ [cytosol] + phosphate [cytosol]. iron (II) transport via ABC system, encoded by BMY85_RS09005 or BMY85_RS02265. MetaNetX MNXR2211.
- ATP [cytosol] + Fe3+ [extracellular space] + H2O [cytosol] => ADP [cytosol] + Fe3+ [cytosol] + H+ [cytosol] + phosphate [cytosol]. iron (III) transport via ABC system (EC 3.6.3.30), no gene assigned. MetaNetX MNXR2227.
- Folate [extracellular space] + H+ [extracellular space] <=> Folate [cytosol] + H+ [cytosol]. Folate Transport via Proton Symport, no gene assigned. MetaNetX MNXR99612.
- Formate [extracellular space] + H+ [extracellular space] <=> Formate [cytosol] + H+ [cytosol]. formate transport in via proton symport, encoded by BMY85_RS09965. MetaNetX MNXR2278.
- D-Fructose [extracellular space] + Phosphoenolpyruvate [cytosol] => D-Fructose 1-phosphate [cytosol] + Pyruvate [cytosol]. D-fructose transport via PEP:Pyr PTS, encoded by BMY85_RS11315 and BMY85_RS11320 and unknown genes. MetaNetX MNXR82881.
- galactitol [extracellular space] + Phosphoenolpyruvate [cytosol] => Galactitol 1-phosphate [cytosol] + Pyruvate [cytosol]. Galactitol transport via PEP:Pyr PTS, encoded by unknown genes and BMY85_RS11320 and unknown gene and BMY85_RS11315. MetaNetX MNXR2532.
- D-Glucosamine [extracellular space] + Phosphoenolpyruvate [cytosol] => D-Glucosamine 6-phosphate [cytosol] + Pyruvate [cytosol]. D-glucosamine transport via PEP:Pyr PTS, encoded by BMY85_RS11315 and BMY85_RS11320. MetaNetX MNXR2545.
- ATP [cytosol] + D-glucose [extracellular space] + H2O [cytosol] => ADP [cytosol] + D-glucose [cytosol] + H+ [cytosol] + phosphate [cytosol]. D-glucose transport via ABC system (EC 3.6.3.17), encoded by (BMY85_RS13055 and unknown genes or BMY85_RS14815. MetaNetX MNXR93922.
- D-glucose [extracellular space] + Phosphoenolpyruvate [cytosol] => D-Glucose 6-phosphate [cytosol] + Pyruvate [cytosol]. D-glucose transport via PEP:Pyr PTS, encoded by (BMY85_RS08080 and BMY85_RS08080 and BMY85_RS08080) or (BMY85_RS08080 and BMY85_RS08080 and BMY85_RS11320 and BMY85_RS11315 and BMY85_RS08080). MetaNetX MNXR93928.
- L-glutamine [extracellular space] + H+ [extracellular space] <=> L-glutamine [cytosol] + H+ [cytosol]. L-glutamine reversible transport via proton symport, no gene assigned.
- ATP [cytosol] + Glycyl-L-asparagine [extracellular space] + H2O [cytosol] => ADP [cytosol] + Glycyl-L-asparagine [cytosol] + H+ [cytosol] + phosphate [cytosol]. Glycyl-L-asparagine transport via ABC system, encoded by BMY85_RS14285 or BMY85_RS14295 or (BMY85_RS14290 or BMY85_RS02840) or BMY85_RS02825 or BMY85_RS14280. MetaNetX MNXR66738.
- ATP [cytosol] + Glycyl-L-aspartate [extracellular space] + H2O [cytosol] => ADP [cytosol] + Glycyl-L-aspartate [cytosol] + H+ [cytosol] + phosphate [cytosol]. Glycyl-L-aspartate transport via ABC system, encoded by BMY85_RS14285 or BMY85_RS14295 or (BMY85_RS02840 or BMY85_RS14290) or BMY85_RS02825 or BMY85_RS14280. MetaNetX MNXR66732.
- ATP [cytosol] + Gly-Cys [extracellular space] + H2O [cytosol] => ADP [cytosol] + Gly-Cys [cytosol] + H+ [cytosol] + phosphate [cytosol]. Gly-Cys ABC transporter, encoded by BMY85_RS14285 or BMY85_RS14295 or (BMY85_RS02840 or BMY85_RS14290) or BMY85_RS02825 or BMY85_RS14280. MetaNetX MNXR29608.
- ATP [cytosol] + Glycyl-L-glutamine [extracellular space] + H2O [cytosol] => ADP [cytosol] + Glycyl-L-glutamine [cytosol] + H+ [cytosol] + phosphate [cytosol]. Glycyl-L-glutamine transport via ABC system, encoded by BMY85_RS14285 or BMY85_RS14295 or (BMY85_RS02840 or BMY85_RS14290) or BMY85_RS02825 or BMY85_RS14280. MetaNetX MNXR66739.
- ATP [cytosol] + Glycyl-L-glutamate [extracellular space] + H2O [cytosol] => ADP [cytosol] + Glycyl-L-glutamate [cytosol] + H+ [cytosol] + phosphate [cytosol]. Glycyl-L-glutamate transport via ABC system, encoded by BMY85_RS14285 or BMY85_RS14295 or (BMY85_RS02840 or BMY85_RS14290) or BMY85_RS02825 or BMY85_RS14280. MetaNetX MNXR66729.
- Glycylleucine [extracellular space] + H+ [extracellular space] => Glycylleucine [cytosol] + H+ [cytosol]. Transport of Glycylleucine by the Apical Pept1 Amino Acid Transporters, encoded by BMY85_RS14285 or BMY85_RS14295 or (BMY85_RS14290 or BMY85_RS02840) or BMY85_RS02825 or BMY85_RS14280. MetaNetX MNXR100350.
- ATP [cytosol] + Glycyl-L-methionine [extracellular space] + H2O [cytosol] => ADP [cytosol] + Glycyl-L-methionine [cytosol] + H+ [cytosol] + phosphate [cytosol]. Glycyl-L-methionine transport via ABC system, encoded by BMY85_RS14285 or BMY85_RS14295 or (BMY85_RS14290 or BMY85_RS02840) or BMY85_RS02825 or BMY85_RS14280. MetaNetX MNXR66730.
- ATP [cytosol] + Glycylphenylalanine [extracellular space] + H2O [cytosol] => ADP [cytosol] + Glycylphenylalanine [cytosol] + H+ [cytosol] + phosphate [cytosol]. Glycyl-L-phenylalanine transport via ABC system, encoded by BMY85_RS14285 or BMY85_RS14295 or (BMY85_RS02840 or BMY85_RS14290) or BMY85_RS02825 or BMY85_RS14280. MetaNetX MNXR29610.
- ATP [cytosol] + Glycylproline [extracellular space] + H2O [cytosol] => ADP [cytosol] + Glycylproline [cytosol] + H+ [cytosol] + phosphate [cytosol]. Glycyl-L-proline transport via ABC system, encoded by BMY85_RS14285 or BMY85_RS14295 or (BMY85_RS14290 or BMY85_RS02840) or BMY85_RS02825 or BMY85_RS14280. MetaNetX MNXR27780.
- ATP [cytosol] + Glycyl-L-tyrosine [extracellular space] + H2O [cytosol] => ADP [cytosol] + Glycyl-L-tyrosine [cytosol] + H+ [cytosol] + phosphate [cytosol]. Glycyl-L-tyrosine transport via ABC system, encoded by BMY85_RS14285 or BMY85_RS14295 or (BMY85_RS14290 or BMY85_RS02840) or BMY85_RS02825 or BMY85_RS14280. MetaNetX MNXR29611.
- H2O [extracellular space] <=> H2O [cytosol]. H2O Transport via Diffusion, no gene assigned. MetaNetX MNXR98641.
- ATP [cytosol] + H2O [cytosol] + Protoheme [extracellular space] => ADP [cytosol] + H+ [cytosol] + Protoheme [cytosol] + phosphate [cytosol]. Heme transport via ABC system (EC 3.6.3.41), no gene assigned. MetaNetX MNXR76153.
- ATP [cytosol] + H2O [cytosol] + hexanesulfonate [extracellular space] => ADP [cytosol] + H+ [cytosol] + hexanesulfonate [cytosol] + phosphate [cytosol]. hexanesulfonate transport via ABC system, encoded by BMY85_RS04565 and (BMY85_RS04560 or BMY85_RS04915) and unknown gene. MetaNetX MNXR79916.
- ATP [cytosol] + H2O [cytosol] + Hg2+ [cytosol] => ADP [cytosol] + H+ [cytosol] + Hg2+ [extracellular space] + phosphate [cytosol]. Mercury (Hg+2) ABC transporter, encoded by BMY85_RS10745 or BMY85_RS05030. MetaNetX MNXR2956.
- ATP [cytosol] + H2O [cytosol] + L-histidine [extracellular space] => ADP [cytosol] + H+ [cytosol] + L-histidine [cytosol] + phosphate [cytosol]. L-histidine transport via ABC system (EC 3.6.3.21), encoded by BMY85_RS01230. MetaNetX MNXR2971.
- H+ [extracellular space] + L-histidine [extracellular space] <=> H+ [cytosol] + L-histidine [cytosol]. L-histidine reversible transport via proton symport, no gene assigned. MetaNetX MNXR2972.
- Hypoxanthine [extracellular space] <=> Hypoxanthine [cytosol]. Hypoxanthine Transport, encoded by BMY85_RS03100. MetaNetX MNXR100749.
- ATP [cytosol] + H2O [cytosol] + Isethionic acid [extracellular space] => ADP [cytosol] + H+ [cytosol] + Isethionic acid [cytosol] + phosphate [cytosol]. isethionate transport via ABC system, encoded by (BMY85_RS04560 or BMY85_RS04915) and BMY85_RS04565 and unknown gene. MetaNetX MNXR3136.
- L-cysteate(1-) [extracellular space] + ATP [cytosol] + H2O [cytosol] => L-cysteate(1-) [cytosol] + ADP [cytosol] + H+ [cytosol] + phosphate [cytosol]. L-cysteate transport via ABC system, encoded by unknown gene and BMY85_RS04565 and (BMY85_RS04560 or BMY85_RS04915). MetaNetX MNXR27800.
- H+ [extracellular space] + L-leucine [extracellular space] <=> H+ [cytosol] + L-leucine [cytosol]. L-leucine reversible transport via proton symport, no gene assigned. MetaNetX MNXR3223.
- ATP [cytosol] + H2O [cytosol] + Maltohexaose [extracellular space] => ADP [cytosol] + H+ [cytosol] + Maltohexaose [cytosol] + phosphate [cytosol]. maltohexaose transport via ABC system, encoded by BMY85_RS14625 or BMY85_RS14620 or BMY85_RS14630. MetaNetX MNXR55687.
- ATP [cytosol] + H2O [cytosol] + maltotriose [extracellular space] => ADP [cytosol] + H+ [cytosol] + maltotriose [cytosol] + phosphate [cytosol]. Maltotriose transport via ABC system (EC 3.6.3), encoded by BMY85_RS14625 and BMY85_RS14630 and BMY85_RS14620 and unknown gene. MetaNetX MNXR55689.
- ATP [cytosol] + H2O [cytosol] + Maltose [extracellular space] => ADP [cytosol] + H+ [cytosol] + Maltose [cytosol] + phosphate [cytosol]. maltose transport via ABC system (EC 3.6.3.19), encoded by unknown genes and BMY85_RS13055) or BMY85_RS14815 or (BMY85_RS14620 and BMY85_RS14630 and BMY85_RS14625). MetaNetX MNXR3403.
- Maltose [extracellular space] + Phosphoenolpyruvate [cytosol] => Maltose 6-phosphate [cytosol] + Pyruvate [cytosol]. maltose transport via PEP:Pyr PTS, encoded by BMY85_RS11315 and BMY85_RS11320 and unknown genes. MetaNetX MNXR3404.
- D-Mannose [extracellular space] + Phosphoenolpyruvate [cytosol] => D-Mannose 6-phosphate [cytosol] + Pyruvate [cytosol]. D-mannose transport via PEP:Pyr PTS, encoded by unknown genes and BMY85_RS11315 and unknown gene and BMY85_RS11320. MetaNetX MNXR3429.
- ATP [cytosol] + H2O [cytosol] + L-methionyl-L-alanine [extracellular space] => ADP [cytosol] + H+ [cytosol] + L-methionyl-L-alanine [cytosol] + phosphate [cytosol]. L-methionyl-L-alanine transport via ABC system, encoded by BMY85_RS14285 or BMY85_RS14295 or (BMY85_RS02840 or BMY85_RS14290) or BMY85_RS02825 or BMY85_RS14280. MetaNetX MNXR79907.
- ATP [cytosol] + H2O [cytosol] + D-Methionine [extracellular space] => ADP [cytosol] + H+ [cytosol] + D-Methionine [cytosol] + phosphate [cytosol]. D-methionine transport via ABC system, encoded by BMY85_RS12030 and BMY85_RS12035 and unknown gene. MetaNetX MNXR3489.
- ATP [cytosol] + H2O [cytosol] + L-Methionine Sulfoxide [extracellular space] => ADP [cytosol] + H+ [cytosol] + L-Methionine Sulfoxide [cytosol] + phosphate [cytosol]. L-methionine S-oxide transport via ABC system, encoded by BMY85_RS12030 and BMY85_RS12035 and unknown gene. MetaNetX MNXR3496.
- ATP [cytosol] + H2O [cytosol] + L-methionine-R-sulfoxide [extracellular space] => ADP [cytosol] + H+ [cytosol] + L-methionine-R-sulfoxide [cytosol] + phosphate [cytosol]. L-methionine R-oxide transport via ABC system, encoded by BMY85_RS12030 and unknown gene and BMY85_RS12035. MetaNetX MNXR27805.
- ATP [cytosol] + H2O [cytosol] + L-methionine [extracellular space] => ADP [cytosol] + H+ [cytosol] + L-methionine [cytosol] + phosphate [cytosol]. L-methionine transport via ABC system, encoded by BMY85_RS12030 and BMY85_RS12035 and unknown gene. MetaNetX MNXR3503.
- Menaquinone 7 [extracellular space] => Menaquinone 7 [cytosol]. Menaquinone secretion (menaquinone 7), no gene assigned. MetaNetX MNXR80882.
- D-Mannitol [extracellular space] + Phosphoenolpyruvate [cytosol] => D-Mannitol 1-phosphate [cytosol] + Pyruvate [cytosol]. mannitol transport via PEP:Pyr PTS, encoded by unknown genes and BMY85_RS11315 and BMY85_RS11320. MetaNetX MNXR38088.
- H+ [extracellular space] + Mn2+ [extracellular space] => H+ [cytosol] + Mn2+ [cytosol]. manganese transport in via proton symport, no gene assigned. MetaNetX MNXR69476.
- ATP [cytosol] + H2O [cytosol] + 3-(n-Morpholino)Propanesulfonic Acid [extracellular space] => ADP [cytosol] + H+ [cytosol] + 3-(n-Morpholino)Propanesulfonic Acid [cytosol] + phosphate [cytosol]. MOPS transport via ABC system, encoded by unknown gene and (BMY85_RS04560 or BMY85_RS04915) and BMY85_RS04565. MetaNetX MNXR79918.
- ATP [cytosol] + H2O [cytosol] + methanesulfonate [extracellular space] => ADP [cytosol] + H+ [cytosol] + methanesulfonate [cytosol] + phosphate [cytosol]. methanesulfonate transport via ABC system (periplasm), encoded by unknown gene and (BMY85_RS04915 or BMY85_RS04560) and BMY85_RS04565. MetaNetX MNXR3635.
- H+ [extracellular space] + Sodium [cytosol] <=> H+ [cytosol] + Sodium [extracellular space]. Sodium Proton Antiporter (H:Na Is 1:1), encoded by (BMY85_RS10825 or BMY85_RS06170) or ((BMY85_RS10825 or BMY85_RS06170) and unknown gene). MetaNetX MNXR101803.
- Ammonium [extracellular space] <=> Ammonium [cytosol]. Transport of Ammonium ion (EC 3.2.1.18), no gene assigned. MetaNetX MNXR82602.
- O2 [extracellular space] => O2 [cytosol]. O2 transport in via diffusion, no gene assigned.
- H+ [extracellular space] + octadecanoate (n-C18:0) [extracellular space] => H+ [cytosol] + octadecanoate (n-C18:0) [cytosol]. Octadecanoate transport via proton symport, no gene assigned. MetaNetX MNXR3943.
- ATP [cytosol] + H2O [cytosol] + Lead [cytosol] => ADP [cytosol] + H+ [cytosol] + Lead [extracellular space] + phosphate [cytosol]. Lead (Pb+2) ABC transporter, encoded by BMY85_RS05030 or BMY85_RS10745. MetaNetX MNXR94339.
- H+ [extracellular space] + L-phenylalanine [extracellular space] <=> H+ [cytosol] + L-phenylalanine [cytosol]. L-phenylalanine reversible transport via proton symport, no gene assigned. MetaNetX MNXR29122.
- ATP [cytosol] + H2O [cytosol] + phosphate [extracellular space] => ADP [cytosol] + H+ [cytosol] + 2 phosphate [cytosol]. phosphate transport via ABC system (EC 3.6.3.27), encoded by unknown genes and BMY85_RS11700 and unknown gene. MetaNetX MNXR4293.
- 3 Sodium [extracellular space] + phosphate [extracellular space] => 3 Sodium [cytosol] + phosphate [cytosol]. PIt7ir, encoded by BMY85_RS11050 or BMY85_RS10055 or BMY85_RS08885 or BMY85_RS06235.
- Sodium [extracellular space] + L-proline [extracellular space] <=> Sodium [cytosol] + L-proline [cytosol]. proline transporter, encoded by BMY85_RS14060 or BMY85_RS06185. MetaNetX MNXR4455.
- ATP [cytosol] + H2O [cytosol] + Putrescine [extracellular space] => ADP [cytosol] + H+ [cytosol] + phosphate [cytosol] + Putrescine [cytosol]. Putrescine-ABC transport (EC 3.6.3.31), encoded by BMY85_RS01800 and unknown genes and BMY85_RS01795 and unknown genes. MetaNetX MNXR29076.
- H+ [extracellular space] + Riboflavin [extracellular space] <=> H+ [cytosol] + Riboflavin [cytosol]. riboflavin transport in via proton symport reversible, encoded by BMY85_RS13465. MetaNetX MNXR4624.
- Phosphoenolpyruvate [cytosol] + Salicin [extracellular space] => Pyruvate [cytosol] + Salicin 6-phosphate [cytosol]. salicin transport via PEP:Pyr PTS, encoded by unknown genes and BMY85_RS11315 and BMY85_RS11320. MetaNetX MNXR55898.
- Phosphoenolpyruvate [cytosol] + D-glucitol [extracellular space] => Pyruvate [cytosol] + D-Sorbitol 6-phosphate [cytosol]. D sorbitol transport via PEPPyr PTS, encoded by unknown genes and BMY85_RS11320 and BMY85_RS11315 and unknown gene. MetaNetX MNXR4785.
- H+ [extracellular space] + L-serine [extracellular space] <=> H+ [cytosol] + L-serine [cytosol]. L-serine reversible transport via proton symport, no gene assigned. MetaNetX MNXR104352.
- H+ [extracellular space] + sulfate [extracellular space] <=> H+ [cytosol] + sulfate [cytosol]. sulfate transport in via proton symport, encoded by BMY85_RS02355. MetaNetX MNXR4870.
- ATP [cytosol] + H2O [cytosol] + Spermidine [extracellular space] => ADP [cytosol] + H+ [cytosol] + phosphate [cytosol] + Spermidine [cytosol]. spermidine transport via ABC system (EC 3.6.3.31), encoded by unknown genes and BMY85_RS01795 and unknown genes and BMY85_RS01800. MetaNetX MNXR29075.
- Succinate [cytosol] <=> Succinate [extracellular space]. Succinate transport via diffusion, no gene assigned.
- Phosphoenolpyruvate [cytosol] + Sucrose [extracellular space] => Pyruvate [cytosol] + Sucrose 6-phosphate [cytosol]. sucrose transport via PEP:Pyr PTS (EC 2.7.1.69), encoded by BMY85_RS11320 and unknown gene and BMY85_RS11315 and unknown gene. MetaNetX MNXR4963.
- ATP [cytosol] + H2O [cytosol] + sulfoacetate [extracellular space] => ADP [cytosol] + H+ [cytosol] + phosphate [cytosol] + sulfoacetate [cytosol]. sulfoacetate transport via ABC system, encoded by unknown gene and (BMY85_RS04915 or BMY85_RS04560) and BMY85_RS04565. MetaNetX MNXR4964.
- ATP [cytosol] + H2O [cytosol] + Taurine [extracellular space] => ADP [cytosol] + H+ [cytosol] + phosphate [cytosol] + Taurine [cytosol]. taurine transport via ABC system (EC 3.6.3.36), encoded by (BMY85_RS04560 or BMY85_RS04915) and BMY85_RS04565 and unknown gene. MetaNetX MNXR4988.
- H+ [extracellular space] + Thymidine [extracellular space] <=> H+ [cytosol] + Thymidine [cytosol]. Thymidine Transport in via Proton Symport Reversible, no gene assigned. MetaNetX MNXR5042.
- H+ [cytosol] + Thiamin [extracellular space] <=> H+ [extracellular space] + Thiamin [cytosol]. Thiamine Transport in via Proton Antiport, no gene assigned. MetaNetX MNXR104829.
- H+ [extracellular space] + L-threonine [extracellular space] <=> H+ [cytosol] + L-threonine [cytosol]. L-threonine reversible transport via proton symport, no gene assigned. MetaNetX MNXR5067.
- Phosphoenolpyruvate [cytosol] + Trehalose [extracellular space] => Pyruvate [cytosol] + alpha,alpha-Trehalose 6-phosphate [cytosol]. trehalose transport via PEP:Pyr PTS (EC 2.7.1.69), encoded by BMY85_RS11320 and unknown gene and BMY85_RS11315 and unknown gene. MetaNetX MNXR5126.
- H+ [extracellular space] + L-tyrosine [extracellular space] <=> H+ [cytosol] + L-tyrosine [cytosol]. L-tyrosine reversible transport via proton symport, no gene assigned. MetaNetX MNXR5180.
- H+ [extracellular space] + uracil [extracellular space] <=> H+ [cytosol] + uracil [cytosol]. uracil transport in via proton symport reversible, encoded by BMY85_RS02505. MetaNetX MNXR5294.
- H+ [extracellular space] + Xanthine [extracellular space] => H+ [cytosol] + Xanthine [cytosol]. xanthine transport in via proton symport, encoded by BMY85_RS04475.
- ATP [cytosol] + H2O [cytosol] + aldehydo-D-xylose [extracellular space] => ADP [cytosol] + H+ [cytosol] + phosphate [cytosol] + aldehydo-D-xylose [cytosol]. D-xylose transport via ABC system, no gene assigned. MetaNetX MNXR79874.
- ATP [cytosol] + H2O [cytosol] + Zinc [extracellular space] => ADP [cytosol] + H+ [cytosol] + phosphate [cytosol] + Zinc [cytosol]. zinc transport via ABC system (EC 3.6.3.5), encoded by (BMY85_RS01610 or BMY85_RS09935) and (BMY85_RS09930 or BMY85_RS01605) and BMY85_RS09925. MetaNetX MNXR5385.
- Chloride [extracellular space] <=> Chloride [cytosol]. Major Facilitator(MFS) TCDB:2.A.1.14.6, encoded by BMY85_RS08060. MetaNetX MNXR1218.
- ATP [cytosol] + Cu2+ [extracellular space] + H2O [cytosol] => ADP [cytosol] + Cu2+ [cytosol] + H+ [cytosol] + phosphate [cytosol]. Copper transport via ABC system (EC 3.6.3.4), encoded by BMY85_RS10745 or BMY85_RS05030. MetaNetX MNXR19990.
- ATP [cytosol] + Cu2+ [cytosol] + H2O [cytosol] => ADP [cytosol] + Cu2+ [extracellular space] + H+ [cytosol] + phosphate [cytosol]. Copper export via ATPase (EC 3.6.3, 3.6.3.4), encoded by BMY85_RS05030 or BMY85_RS10745. MetaNetX MNXR19990.
- potassium [extracellular space] <=> potassium [cytosol]. potassium transport via uniport reversible (facilitated diffusion), no gene assigned. MetaNetX MNXR3189.
- H+ [extracellular space] + potassium [cytosol] => H+ [cytosol] + potassium [extracellular space]. potassium proton antiporter irreversible, encoded by (BMY85_RS02420 or BMY85_RS07950) or (BMY85_RS02425 or BMY85_RS07945).
- ATP [cytosol] + H2O [cytosol] + magnesium [extracellular space] => ADP [cytosol] + H+ [cytosol] + magnesium [cytosol] + phosphate [cytosol]. magnesium transport via ABC system (EC 3.6.3.2), no gene assigned. MetaNetX MNXR3513.
- magnesium [cytosol] <=> magnesium [extracellular space]. magnesium transport in/out via permease (no H+), encoded by BMY85_RS05805. MetaNetX MNXR3516.
- ATP [cytosol] + H2O [cytosol] + D-ribose [cytosol] => ADP [cytosol] + H+ [cytosol] + phosphate [cytosol] + D-ribose [extracellular space]. D-ribose transport out via ABC system, encoded by unknown genes and BMY85_RS04335 and unknown gene. MetaNetX MNXR69860.
- ATP [cytosol] + H2O [cytosol] + D-ribose [extracellular space] => ADP [cytosol] + H+ [cytosol] + phosphate [cytosol] + D-ribose [cytosol]. D-ribose transport via ABC system (EC 3.6.3.17), encoded by BMY85_RS04335 and unknown genes. MetaNetX MNXR69860.